Drought escape (DE) via ABA-independent pathway

Organism: Beta vulgaris
Source: Plant Reactome R-BVU-9928946

Inferred computationally, by protein orthology, from the curated rice pathway; names of forms and residue numbers follow that pathway's proteins.

Parent pathway: Mild drought

Steps:

Reaction 1: Expression of Hd1 (ABA-independent)
Outputs: COL1
Takes place in: nucleoplasm

Participating genes (1): COL1